MapMan bin: Protein modification > phosphorylation > TKL protein kinase superfamily > protein kinase (LRK10-1-like)
Species: Glycine max
Database: MapMan bin assignment (MapMan store resource 533)
Identifier: 18.4.1.20
Parent bin: Protein modification > phosphorylation > TKL protein kinase superfamily

Genes assigned to this bin (16):
- LOC100305386 (serine/threonine protein kinase family protein)
- LOC100305407 (wall-associated kinase)
- LOC100778085 (LEAF RUST 10 DISEASE-RESISTANCE LOCUS RECEPTOR-LIKE PROTEIN KINASE-like 1.1)
- LOC100780940 (LEAF RUST 10 DISEASE-RESISTANCE LOCUS RECEPTOR-LIKE PROTEIN KINASE-like 1.4)
- LOC100786779 (LEAF RUST 10 DISEASE-RESISTANCE LOCUS RECEPTOR-LIKE PROTEIN KINASE-like 1.2)
- LOC100788638 (LEAF RUST 10 DISEASE-RESISTANCE LOCUS RECEPTOR-LIKE PROTEIN KINASE-like 1.1)
- LOC100789176 (LEAF RUST 10 DISEASE-RESISTANCE LOCUS RECEPTOR-LIKE PROTEIN KINASE-like 1.1)
- LOC100789695 (LEAF RUST 10 DISEASE-RESISTANCE LOCUS RECEPTOR-LIKE PROTEIN KINASE-like 1.1)
- LOC100790240 (LEAF RUST 10 DISEASE-RESISTANCE LOCUS RECEPTOR-LIKE PROTEIN KINASE-like 1.1)
- LOC100791822 (LEAF RUST 10 DISEASE-RESISTANCE LOCUS RECEPTOR-LIKE PROTEIN KINASE-like 1.1)
- LOC100792345 (LEAF RUST 10 DISEASE-RESISTANCE LOCUS RECEPTOR-LIKE PROTEIN KINASE-like 1.2)
- LOC100794703 (LEAF RUST 10 DISEASE-RESISTANCE LOCUS RECEPTOR-LIKE PROTEIN KINASE-like 1.2)
- LOC100800873 (LEAF RUST 10 DISEASE-RESISTANCE LOCUS RECEPTOR-LIKE PROTEIN KINASE-like 1.2)
- LOC100808963 (LEAF RUST 10 DISEASE-RESISTANCE LOCUS RECEPTOR-LIKE PROTEIN KINASE-like 1.2)
- LOC100811407 (LEAF RUST 10 DISEASE-RESISTANCE LOCUS RECEPTOR-LIKE PROTEIN KINASE-like 1.4)
- LOC100816739 (LEAF RUST 10 DISEASE-RESISTANCE LOCUS RECEPTOR-LIKE PROTEIN KINASE-like 1.5)
